Organism: Juglans regia

Inferred computationally, by protein orthology, from the curated rice pathway; names of forms and residue numbers follow that pathway's proteins.

Steps, following the curated links (steps without a link are placed after those that make their inputs):

Reaction 1: genistein+dimethylallyl-PP->lupiwighteone+diphosphate
Inputs: genistein + DMAPP
Outputs: lupiwighteone + PPi
Location: cytosol
Where:
  DMAPP = prenyl diphosphate
Followed by: step 2, step 3

Reaction 2: genistein+dimethylallyl-PP->isowighteone+diphosphate
Inputs: genistein + DMAPP
Outputs: isowighteone + PPi
Location: cytosol
Followed by: step 3

Reaction 3: genistein+dimethylallyl-PP->wighteone+diphosphate
Inputs: genistein + DMAPP
Outputs: wighteone + PPi
Location: cytosol

Reaction 4: 2'-hydroxygenistein+dimethylallyl-PP->luteone+diphosphate
Inputs: 2'-hydroxygenistein + DMAPP
Outputs: luteone + PPi
Location: cytosol

Reaction 5: 2'-hydroxygenistein+dimethylallyl-PP->phaseoluteone+diphosphate
Inputs: 2'-hydroxygenistein + DMAPP
Outputs: phaseoluteone + PPi
Location: cytosol

These steps make up the pathway: Wighteone and luteone biosynthesis
Plant Reactome R-JRE-1119472; GO: flavonoid phytoalexin biosynthetic process (GO:0009716)

Parent pathway: Secondary metabolism